A KEGG organism pathway
Organism: Kovacikia minuta (Prokaryotes > Bacteria > Cyanobacteriota > Kovacikia)
Derived from the reference map by orthology, which does not show that the pathway is active here.

## Reaction sequence 1 (genes listed for only part of it)
Step 1: 5-Phospho-alpha-D-ribose 1-diphosphate <=> 1-(5-Phospho-D-ribosyl)-ATP. 1-(5-Phospho-D-ribosyl)-ATP + Diphosphate <=> ATP + 5-Phospho-alpha-D-ribose 1-diphosphate (R01071, EC 2.4.2.17). Catalysed by ATP phosphoribosyltransferase: hisG (K9N68_17460); ATP phosphoribosyltransferase regulatory subunit: K9N68_15250.
Step 2: 1-(5-Phospho-D-ribosyl)-ATP => Phosphoribosyl-AMP. 1-(5-Phospho-D-ribosyl)-ATP + H2O <=> Phosphoribosyl-AMP + Diphosphate (R04035, EC 3.6.1.31). Catalysed by phosphoribosyl-AMP cyclohydrolase / phosphoribosyl-ATP pyrophosphohydrolase: hisIE (K9N68_22525).
Step 3: Phosphoribosyl-AMP => 5-(5-Phospho-D-ribosylaminoformimino)-1-(5-phosphoribosyl)-imidazole-4-carboxamide. Phosphoribosyl-AMP + H2O <=> 5-(5-Phospho-D-ribosylaminoformimino)-1-(5-phosphoribosyl)-imidazole-4-carboxamide (R04037, EC 3.5.4.19). Catalysed by phosphoribosyl-AMP cyclohydrolase / phosphoribosyl-ATP pyrophosphohydrolase: hisIE.
Step 4: 5-(5-Phospho-D-ribosylaminoformimino)-1-(5-phosphoribosyl)-imidazole-4-carboxamide <=> N-(5'-Phospho-D-1'-ribulosylformimino)-5-amino-1-(5''-phospho-D-ribosyl)-4-imidazolecarboxamide (R04640, EC 5.3.1.16). Catalysed by phosphoribosylformimino-5-aminoimidazole carboxamide ribotide isomerase: hisA (K9N68_32250).
Step 5: N-(5'-Phospho-D-1'-ribulosylformimino)-5-amino-1-(5''-phospho-D-ribosyl)-4-imidazolecarboxamide => D-erythro-1-(Imidazol-4-yl)glycerol 3-phosphate. N-(5'-Phospho-D-1'-ribulosylformimino)-5-amino-1-(5''-phospho-D-ribosyl)-4-imidazolecarboxamide + L-Glutamine <=> D-erythro-1-(Imidazol-4-yl)glycerol 3-phosphate + 1-(5'-Phosphoribosyl)-5-amino-4-imidazolecarboxamide + L-Glutamate (R04558, EC 4.3.2.10). Catalysed by imidazole glycerol-phosphate synthase subunit HisF: hisF (K9N68_18345); imidazole glycerol-phosphate synthase subunit HisH: hisH (K9N68_19565).
Step 6: D-erythro-1-(Imidazol-4-yl)glycerol 3-phosphate => 3-(Imidazol-4-yl)-2-oxopropyl phosphate. D-erythro-1-(Imidazol-4-yl)glycerol 3-phosphate <=> 3-(Imidazol-4-yl)-2-oxopropyl phosphate + H2O (R03457, EC 4.2.1.19). Catalysed by imidazoleglycerol-phosphate dehydratase: hisB (K9N68_07820).
Step 7: 3-(Imidazol-4-yl)-2-oxopropyl phosphate <=> L-Histidinol phosphate. L-Histidinol phosphate + 2-Oxoglutarate <=> 3-(Imidazol-4-yl)-2-oxopropyl phosphate + L-Glutamate (R03243, EC 2.6.1.9). Catalysed by histidinol-phosphate aminotransferase: hisC (K9N68_17575), K9N68_26375.
Step 8: L-Histidinol phosphate => L-Histidinol. Reaction R03013. No gene is listed for this step.
Step 9: L-Histidinol => L-Histidinal. L-Histidinol + NAD+ <=> L-Histidinal + NADH + H+ (R03012, EC 1.1.1.23). Catalysed by histidinol dehydrogenase: hisD (K9N68_14410).
Step 10: L-Histidinal => L-Histidine. L-Histidinal + H2O + NAD+ <=> L-Histidine + NADH + H+ (R01163, EC 1.1.1.23). Catalysed by histidinol dehydrogenase: hisD.

## Further reactions
* L-Histidine => Hercynine. L-Histidine + 3 S-Adenosyl-L-methionine + H+ <=> Hercynine + 3 S-Adenosyl-L-homocysteine (R01169, EC 2.1.1.44). Catalysed by L-histidine Nalpha-methyltransferase: egtD (K9N68_14535).

The pathway described above: Histidine metabolism - Kovacikia minuta
KEGG pathway kov00340
Class: Metabolism > Amino acid metabolism
